NOD-like receptor signaling pathway
Canis lupus familiaris, Rat Genome Database Pathway Ontology annotations

NOD-like receptors are cytosolic proteins that recognize components of bacterial peptidoglycans. The signaling cascades they set in motion lead to the expression of inflammatory mediators.

Identifier: PW:0000817
Parent terms: is a pattern recognition receptor mediated signaling pathway
Evidence codes: ISO sequence orthology

Genes annotated directly (1):
- NOD2 (nucleotide binding oligomerization domain containing 2): ISO PMID:16973131
